EMBL GEMs Mastigocladus laminosus UU774: Anaplerotic Reactions
Organism: Mastigocladus laminosus UU774
7 reactions and 8 genes.
The model file names no subsystems; reactions are grouped by the subsystem or pathway that their identifiers have in BiGG, VMH, KEGG or MetaCyc, so a group may be only a fragment of its pathway.

1. Isocitrate lyase, EC 4.1.3.1
   Isocitrate => Glyoxylate + Succinate  (cytosol)
   Genes: WP_072046971.1

2. Malate synthase, EC 2.3.3.9
   Acetyl-CoA + Glyoxylate + H2O => CoA + H+ + L-Malate  (cytosol)
   Genes: WP_044452100.1

3. Malic enzyme (NADP), EC 1.1.1.40
   L-Malate + NADP+ => CO2 + NADPH + Pyruvate  (cytosol)
   Genes: WP_017310634.1

4. Inorganic diphosphatase, EC 3.6.1.1
   H2O + Diphosphate => H+ + 2 Phosphate  (cytosol)
   Genes: WP_044453094.1 or WP_072047052.1 or WP_072047335.1

5. Inorganic triphosphatase, EC 3.6.1.25
   H2O + Inorganic triphosphate => H+ + Phosphate + Diphosphate  (cytosol)
   Genes: WP_044453094.1 or WP_072047052.1

6. Phosphoenolpyruvate carboxylase, EC 4.1.1.31
   CO2 + H2O + Phosphoenolpyruvate => H+ + Oxaloacetate + Phosphate  (cytosol)
   Genes: WP_017312161.1

7. Phosphoenolpyruvate carboxykinase, EC 4.1.1.49
   ATP + Oxaloacetate => ADP + CO2 + Phosphoenolpyruvate  (cytosol)
   Genes: WP_072047118.1

Genes: WP_072046971.1, WP_044452100.1, WP_017310634.1, WP_044453094.1, WP_072047052.1, WP_072047335.1, WP_017312161.1, WP_072047118.1